Organism: Oryza glaberrima
Source: OglaberrimaCyc enzyme list, placed on PMN pathways by enzyme name (computationally predicted pathway/genome database)

Steps:
1. (R)-4'-phosphopantothenate + L-cysteine + CTP => (R)-4'-phosphopantothenoyl-L-cysteine + diphosphate + CMP + H+ (EC 6.3.2.5)
   enzyme: phosphopantothenoylcysteine synthetase, encoded by ORGLA08G0040500, ORGLA02G0186400
2. H+ + (R)-4'-phosphopantothenoyl-L-cysteine => 4'-phosphopantetheine + CO2 (EC 4.1.1.36)
   enzyme: 4'-phosphopantothenoylcysteine decarboxylase, encoded by ORGLA03G0389600, ORGLA06G0058500
3. H+ + 4'-phosphopantetheine + ATP => 3'-dephospho-CoA + diphosphate (EC 2.7.7.3)
   enzyme: pantetheine-phosphate adenylyltransferase, encoded by ORGLA07G0043100, ORGLA02G0026100
4. 3'-dephospho-CoA + ATP => coenzyme A + ADP + H+ (EC 2.7.1.24)
   enzyme: dephospho-CoA kinase, encoded by ORGLA01G0124900

Genes (7): ORGLA08G0040500, ORGLA02G0186400, ORGLA03G0389600, ORGLA06G0058500, ORGLA07G0043100, ORGLA02G0026100, ORGLA01G0124900

This is the pathway coenzyme A biosynthesis I (prokaryotic)

Identifier: COA-PWY
Synonyms: CoA biosynthesis
Pathway class: Coenzyme A Biosynthesis
Linked pathways: (R)-4'-phosphopantothenate -> phosphopantothenate biosynthesis I; 3'-dephospho-CoA -> citrate lyase activation
Evidence in the reference record: experimental

Summary (from the reference record of this pathway):
General background: Coenzyme A (CoA) is a cofactor of ubiquitous occurrence in plants, bacteria and animals needed in a large number of enzymatic reactions central to intermediary metabolism, including the oxidation of fatty acids, carbohydrates, and amino acids. Coenzyme A is the common acyl carrier in prokaryotic and eukaryotic cells required for a multitude of reactions for both biosynthetic and degradative pathways amongst others forming derivatives that are key intermediates in energy metabolism [PMID 16415216]. The biosynthesis of CoA is of equal importance with regard to its recognition as a target for antibacterial drug discovery and to the association of human neurodegenerative disorder with mutations in pantothenate kinase [PMID 15893380]. About the pathway: The biosynthesis of CoA is carried out from pantothenate in five enzymatic steps. All of the enzymes involved have been recently identified in Arabidopsis thaliana and the metabolic sequence confirmed in vitro by combining the recombinant enzymes [PMID 12860978]. Pantothenate kinase, the enzyme catalyzing the first step, phosphorylates 4'-phosphopantothenate to 4'-phosphopantothenate followed by the addition of cysteine resulting in the formation of (R)-4'-phospho-N-pantothenoylcysteine (PPC). PPC is decarboxylated in the next reaction to 4'-phosphopantetheine and then in two successive reactions converted to CoA by the enzymatic action of 4'-phosphopantetheine adenylyltransferase and dephospho-CoA kinase [PMID 12860978] [PMID 12614618]. The reactions in the biosynthetic route towards CoA parallel the reaction sequence obtained in bacteria but differ regarding the functionality of the involved enzymes. In plants every step is catalyzed by single monofunctional enzymes, whereas in bacteria and mammals bifunctional enzymes are employed [PMID 16415216].
